# Slc12a1
Organism: Mus musculus (translated from human by orthology)
Evidence: text mining, prediction, high-throughput screens or automatic expansion of pathway diagrams; not curated as such by hand
Identifier: A2AQ50

Text-mined or predicted regulation:
Avp (Vasopressin-neurophysin 2-copeptin) acts on Slc12a1 [REACH, Sparser; PMID 20713729, 23123217]
Slc12a3 (Solute carrier family 12 member 3) acts on Slc12a1 [REACH; PMID 20091762]
Transcription factors without a cited paper, each regulates transcription of Slc12a1: Brf2 [ReMap, DoRothEA confidence D]; Cebpa, Ctcf, E2f1, Foxa1, Prdm14, Stat1 [PAZAR, DoRothEA confidence D]